Organism: Halomonas eurihalina. Proteins placed by automatic annotation (unreviewed entries).

Member: gamma-glutamyltransferase (EC 2.3.2.2); glutathione gamma-glutamate hydrolase (EC 3.4.19.13). Genes: ggt (FZZ93_17715, A0A5D9CIJ5)
  an N-terminal (5-L-glutamyl)-[peptide] + an alpha-amino acid = 5-L-glutamyl amino acid + an N-terminal L-alpha-aminoacyl-[peptide] [RHEA:23904]
  an S-substituted glutathione + H2O = an S-substituted L-cysteinylglycine + L-glutamate [RHEA:59468]
  glutathione + H2O = L-cysteinylglycine + L-glutamate [RHEA:28807]

Pathway: glutathione metabolism (sulfur metabolism) in Halomonas eurihalina.
